MapMan bin: RNA processing > mRNA sequestration
Species: Vaccinium macrocarpon
Database: MapMan bin assignment (PLAZA 5.0)
Identifier: 16.8
Parent bin: RNA processing
Child terms with annotated genes: RNA processing > mRNA sequestration > mRNA endoribonuclease (G3BP) (8); RNA processing > mRNA sequestration > mRNA-binding regulatory factor (TZF) (8); RNA processing > mRNA sequestration > mRNA-binding regulatory factor (UBP1) (3); RNA processing > mRNA sequestration > mRNA-binding regulatory factor (RBP45/47) (6); RNA processing > mRNA sequestration > ribonuclease (TSN) (3)

RNA processing > mRNA sequestration > mRNA endoribonuclease (G3BP) (8):
vmacro02709 vmacro05640 vmacro16491 vmacro14729 vmacro02787 vmacro08556 vmacro15480 vmacro01314

RNA processing > mRNA sequestration > mRNA-binding regulatory factor (TZF) (8):
vmacro22369, vmacro00175, vmacro13667, vmacro02954, vmacro06266, vmacro09255, vmacro10830, vmacro10038

RNA processing > mRNA sequestration > mRNA-binding regulatory factor (UBP1) (3):
vmacro15053, vmacro06351, vmacro22024

RNA processing > mRNA sequestration > mRNA-binding regulatory factor (RBP45/47) (6):
vmacro04206 vmacro09721 vmacro11729 vmacro15814 vmacro19488 vmacro21556

RNA processing > mRNA sequestration > ribonuclease (TSN) (3):
vmacro16769 vmacro16771 vmacro19101
